Lipid IV(A) biosynthesis in Pseudomonas thivervalensis

Class: Glycolipid biosynthesis. Proteins placed by automatic annotation (unreviewed entries).

Sub-pathway: lipid IV(A) from (3R)-3-hydroxytetradecanoyl-[acyl-carrier-protein] and UDP-N-acetyl-alpha-D-glucosamine
Step 1 of 6: acyl-[acyl-carrier-protein]--UDP-N-acetylglucosamine O-acyltransferase (EC 2.3.1.129). Genes: lpxA (CEQ51_14665, A0A176NIP0)
  a (3R)-hydroxyacyl-[ACP] + UDP-N-acetyl-alpha-D-glucosamine = a UDP-3-O-[(3R)-3-hydroxyacyl]-N-acetyl-alpha-D-glucosamine + holo-[ACP] [RHEA:67812]
Step 2 of 6: UDP-3-O-acyl-N-acetylglucosamine deacetylase (EC 3.5.1.108). Genes: lpxC (CEQ51_23090, A0A176NQP7)
  a UDP-3-O-[(3R)-3-hydroxyacyl]-N-acetyl-alpha-D-glucosamine + H2O = a UDP-3-O-[(3R)-3-hydroxyacyl]-alpha-D-glucosamine + acetate [RHEA:67816]
Step 4 of 6: UDP-2,3-diacylglucosamine diphosphatase (EC 3.6.1.54). Genes: lpxH (CEQ51_09110, A0A2Z4Z910)
  UDP-2-N,3-O-bis[(3R)-3-hydroxytetradecanoyl]-alpha-D-glucosamine + H2O = 2-N,3-O-bis[(3R)-3-hydroxytetradecanoyl]-alpha-D-glucosaminyl 1-phosphate + UMP + 2 H(+) [RHEA:25213]
Step 6 of 6: tetraacyldisaccharide 4'-kinase (EC 2.7.1.130). Genes: lpxK (CEQ51_20180, A0A2Z4ZUW8)
  a lipid A disaccharide + ATP = a lipid IVA + ADP + H(+) [RHEA:67840]
